Pantothenate and CoA biosynthesis - Xanthobacter dioxanivorans
KEGG pathway xdi00770
Organism: Xanthobacter dioxanivorans (Prokaryotes > Bacteria > Alphaproteobacteria > Xanthobacter)
Genes are placed on KEGG's reference pathway by orthology. The organism may not use every step.
Class: Metabolism > Metabolism of cofactors and vitamins

[Pantothenate biosynthesis, valine/L-aspartate => pantothenate (module M00119, complete in this genome)]
(1) L-Valine <=> 3-Methyl-2-oxobutanoic acid. L-Valine + 2-Oxoglutarate <=> 3-Methyl-2-oxobutanoic acid + L-Glutamate (R01214, EC 2.6.1.42). Catalysed by branched-chain amino acid aminotransferase: EZH22_11105, EZH22_19885.
(2) 3-Methyl-2-oxobutanoic acid => 2-Dehydropantoate. 5,10-Methylenetetrahydrofolate + 3-Methyl-2-oxobutanoic acid + H2O <=> Tetrahydrofolate + 2-Dehydropantoate (R01226, EC 2.1.2.11). Catalysed by 3-methyl-2-oxobutanoate hydroxymethyltransferase: panB (EZH22_16735).
(3) 2-Dehydropantoate <=> (R)-Pantoate. (R)-Pantoate + NADP+ <=> 2-Dehydropantoate + NADPH + H+ (R02472, EC 1.1.1.169). Catalysed by 2-dehydropantoate 2-reductase: EZH22_03190, EZH22_25300.
(4) New starting compound: L-Aspartate => beta-Alanine. L-Aspartate <=> beta-Alanine + CO2 (R00489, EC 4.1.1.11). Catalysed by aspartate 1-decarboxylase: EZH22_03335, EZH22_29250.
(5) (R)-Pantoate + beta-Alanine => Pantothenate. ATP + (R)-Pantoate + beta-Alanine <=> AMP + Diphosphate + Pantothenate (R02473, EC 6.3.2.1). Catalysed by pantoate--beta-alanine ligase: EZH22_19845.

[Coenzyme A biosynthesis, pantothenate => CoA (module M00120, complete in this genome)]
(1) Pantothenate => D-4'-Phosphopantothenate. ATP + Pantothenate <=> ADP + D-4'-Phosphopantothenate (R03018, EC 2.7.1.33). Catalysed by type I pantothenate kinase: EZH22_05360.
(2) D-4'-Phosphopantothenate => (R)-4'-Phosphopantothenoyl-L-cysteine. CTP + D-4'-Phosphopantothenate + L-Cysteine <=> CMP + Diphosphate + (R)-4'-Phosphopantothenoyl-L-cysteine (R04231, EC 6.3.2.5). Catalysed by phosphopantothenoylcysteine decarboxylase / phosphopantothenate---cysteine ligase: coaBC (EZH22_04255).
(3) (R)-4'-Phosphopantothenoyl-L-cysteine => Pantetheine 4'-phosphate. (R)-4'-Phosphopantothenoyl-L-cysteine <=> Pantetheine 4'-phosphate + CO2 (R03269, EC 4.1.1.36). Catalysed by phosphopantothenoylcysteine decarboxylase / phosphopantothenate---cysteine ligase: coaBC.
(4) Pantetheine 4'-phosphate <=> Dephospho-CoA. ATP + Pantetheine 4'-phosphate <=> Diphosphate + Dephospho-CoA (R03035, EC 2.7.7.3). Catalysed by pantetheine-phosphate adenylyltransferase: coaD (EZH22_19030).
(5) Dephospho-CoA => CoA. ATP + Dephospho-CoA <=> ADP + CoA (R00130, EC 2.7.1.24). Catalysed by dephospho-CoA kinase: EZH22_07710.

[Further reactions]
  3-Aminopropanal => beta-Alanine. 3-Aminopropanal + NAD+ + H2O <=> beta-Alanine + NADH + H+ (R00904, EC 1.2.1.3). Catalysed by aldehyde dehydrogenase (NAD+): EZH22_02395, EZH22_05690, EZH22_12880, EZH22_29650.
  Pantetheine 4'-phosphate <=> Dephospho-CoA. Dephospho-CoA + H2O <=> Pantetheine 4'-phosphate + AMP (R03036, EC 3.6.1.9). Catalysed by nucleoside triphosphate diphosphatase: mazG (EZH22_20640).
  CoA + Apo-[acyl-carrier protein] => Acyl-carrier protein + Adenosine 3',5'-bisphosphate. CoA + Apo-[acyl-carrier protein] <=> Adenosine 3',5'-bisphosphate + Acyl-carrier protein (R01625, EC 2.7.8.7, 2.7.8.-). Catalysed by holo-[acyl-carrier protein] synthase: EZH22_19310; 4'-phosphopantetheinyl transferase: EZH22_09510.
  Pyruvate => (S)-2-Acetolactate. (S)-2-Acetolactate + CO2 <=> 2 Pyruvate (R00226, EC 2.2.1.6). Catalysed by acetolactate synthase I/II/III large subunit: EZH22_13165, EZH22_15115, EZH22_25695; acetolactate synthase I/III small subunit: ilvN (EZH22_15120).
  (S)-2-Acetolactate => (R)-2,3-Dihydroxy-3-methylbutanoate. (R)-2,3-Dihydroxy-3-methylbutanoate + NADP+ <=> (S)-2-Acetolactate + NADPH + H+ (R04439, EC 1.1.1.86). Catalysed by ketol-acid reductoisomerase: ilvC (EZH22_15125).
  (R)-2,3-Dihydroxy-3-methylbutanoate => 3-Methyl-2-oxobutanoic acid. (R)-2,3-Dihydroxy-3-methylbutanoate <=> 3-Methyl-2-oxobutanoic acid + H2O (R04441, EC 4.2.1.9). Catalysed by dihydroxy-acid dehydratase: ilvD (EZH22_04295).
  5,6-Dihydrouracil => 3-Ureidopropionate. 5,6-Dihydrouracil + H2O <=> 3-Ureidopropionate (R02269, EC 3.5.2.2). Catalysed by dihydropyrimidinase: hydA (EZH22_21745).
  Pantetheine => Pantetheine 4'-phosphate. ATP + Pantetheine <=> ADP + Pantetheine 4'-phosphate (R02971, EC 2.7.1.33). Catalysed by type I pantothenate kinase: EZH22_05360.
  N-((R)-Pantothenoyl)-L-cysteine => (R)-4'-Phosphopantothenoyl-L-cysteine. ATP + N-((R)-Pantothenoyl)-L-cysteine <=> ADP + (R)-4'-Phosphopantothenoyl-L-cysteine (R04391, EC 2.7.1.33). Catalysed by type I pantothenate kinase: EZH22_05360.

[Modules complete in this genome]
  Valine/isoleucine biosynthesis, pyruvate => valine / 2-oxobutanoate => isoleucine (M00019)
  Pantothenate biosynthesis, valine/L-aspartate => pantothenate (M00119)
  Coenzyme A biosynthesis, pantothenate => CoA (M00120)
